Pathway: Atrazine degradation - Rhizobium gallicum bv. gallicum
KEGG pathway rga00791
Organism: Rhizobium gallicum bv. gallicum (Prokaryotes > Bacteria > Alphaproteobacteria > Rhizobium)
Genes are placed on KEGG's reference pathway by orthology. The organism may not use every step.
Class: Metabolism > Xenobiotics biodegradation and metabolism

[Reactions]
- Urea => CO2. Urea + H2O <=> CO2 + 2 Ammonia (R00131, EC 3.5.1.5). Catalysed by urease subunit alpha: ureC (RGR602_CH02910); urease subunit beta: ureB (RGR602_CH02913); urease subunit gamma: ureA (RGR602_CH02915).
- Urea => Urea-1-carboxylate. ATP + Urea + HCO3- <=> ADP + Orthophosphate + Urea-1-carboxylate (R00774, EC 6.3.4.6). Catalysed by urea/guanidine carboxylase: RGR602_PC00279.
- Urea-1-carboxylate => CO2. Urea-1-carboxylate + H2O <=> 2 CO2 + 2 Ammonia (R00005, EC 3.5.1.54). Catalysed by allophanate hydrolase: RGR602_PC00278.
- Urea => HCO3-. Urea + 2 H2O <=> HCO3- + 2 Ammonia (R13420, EC 3.5.1.5). Catalysed by urease subunit alpha: ureC; urease subunit beta: ureB; urease subunit gamma: ureA.
- Hydroxyatrazine => N-Isopropylammelide. Hydroxyatrazine + H2O <=> N-Isopropylammelide + Ethylamine (R05559, EC 3.5.4.43). Catalysed by hydroxydechloroatrazine ethylaminohydrolase: atzB (RGR602_PC00659).
- Biuret => Urea-1-carboxylate. Biuret + H2O <=> Urea-1-carboxylate + Ammonia (R05563, EC 3.5.1.84). Catalysed by biuret amidohydrolase: RGR602_PC00260, RGR602_PC00258.
- 2-Chloro-4-hydroxy-6-amino-1,3,5-triazine => Ammelide. 2-Chloro-4-hydroxy-6-amino-1,3,5-triazine + H2O <=> Ammelide + Hydrochloric acid (R06966, EC 3.5.4.43). Catalysed by hydroxydechloroatrazine ethylaminohydrolase: atzB.
- ATP + Guanidine + HCO3- <=> ADP + Orthophosphate + Carboxyguanidine (R13626, EC 6.3.4.26). Catalysed by urea/guanidine carboxylase: RGR602_PC00279.
